Reactions with no subsystem in Francisella cf. novicida (strain Fx1)
Subsystem of Path2Models BMID000000142770, a genome-scale metabolic model of Francisella cf. novicida (strain Fx1). It holds 14 reactions and 22 genes.

1. succinate:acceptor oxidoreductase (MNXR56677_i), EC 1.3.99.1
   AH2 + fumarate(2-) <=> succinate(2-) + an oxidized electron acceptor  (intracellular)
   Genes: FNFX1_1676 or FNFX1_1677 or FNFX1_1678 or FNFX1_1679

2. 2-Acetolactate pyruvate-lyase (carboxylating) (MNXR56370_i), EC 2.2.1.6
   pyruvate + 2-Hydroxyethyl-ThPP <=> H(+) + 2-acetyllactate + Thiamine diphosphate  (intracellular)
   Genes: FNFX1_1082 or FNFX1_1083

3. methanol:hydrogen-peroxide oxidoreductase (MNXR4427_i), EC 1.11.1.21, 1.11.1.6, 1.11.1.7
   2 H2O + formaldehyde <=> methanol + hydrogen peroxide  (intracellular)
   Genes: FNFX1_0627

4. citrate hydroxymutase (MNXR30608_i), EC 4.2.1.3
   isocitrate(3-) <=> citrate  (intracellular)
   Genes: FNFX1_1665

5. citrate oxaloacetate-lyase (forming acetate from the pro-S carboxymethyl group of citrate) (MNXR1171_i), EC 4.1.3.6
   citrate <=> acetate + oxaloacetate  (intracellular)
   Genes: FNFX1_1680

6. pyruvate:NAD+ 2-oxidoreductase (CoA-acetylating) (MNXR4132_i), EC 1.2.1.-, 1.2.1.51, 1.2.4.1, 1.8.1.4, 2.3.1.12
   CoA + pyruvate + NAD(+) <=> NADH(2-) + CO(2) + acetyl-CoA(4-)  (intracellular)
   Genes: FNFX1_1523 or FNFX1_1524 or FNFX1_1525

7. Acetyl-CoA:carbon-dioxide ligase (ADP-forming) (MNXR48676_i), EC 6.4.1.2
   acetyl-CoA(4-) + Carboxybiotin-carboxyl-carrier protein <=> malonyl-CoA(5-) + Holo-[carboxylase]  (intracellular)
   Genes: FNFX1_0278 or FNFX1_0553 or FNFX1_0554 or FNFX1_1537

8. biotin-carboxyl-carrier-protein:carbon-dioxide ligase (ADP-forming) (MNXR48675_i), EC 6.3.4.14
   ATP + bicarbonate + Holo-[carboxylase] <=> Carboxybiotin-carboxyl-carrier protein + ADP + phosphate  (intracellular)
   Genes: FNFX1_0554 or FNFX1_0278 or FNFX1_0553 or FNFX1_1537

9. 2-Oxoglutarate dehydrogenase complex (MNXR595_i), EC 1.2.1.52, 1.2.4.2, 1.8.1.4, 2.3.1.61
   CoA + 2-oxoglutarate + NAD(+) <=> NADH(2-) + CO(2) + succinyl-CoA(5-)  (intracellular)
   Genes: FNFX1_1523 or FNFX1_1674 or FNFX1_1675

10. 2-oxoglutarate:[dihydrolipoyllysine-residue succinyltransferase]-lipoyllysine 2-oxidoreductase (decarboxylating, acceptor-succinylating) (MNXR48458_i), EC 1.2.4.2
   2 H(+) + 2-oxoglutarate + Enzyme N6-(lipoyl)lysine <=> CO(2) + [Dihydrolipoyllysine-residue succinyltransferase] S-succinyldihydrolipoyllysine  (intracellular)
   Genes: FNFX1_1523 or FNFX1_1674 or FNFX1_1675

11. R09094 (MNXR55423_i)
   H(+) + formate <=> CO(2) + H2  (intracellular)
   Genes: FNFX1_1760

12. RXN-13158.c (MNXR5662_i), EC 1.1.1.85
   NAD(+) + (2R,3S)-3-isopropylmalate(2-) <=> NADH(2-) + CO(2) + 4-methyl-2-oxopentanoate  (intracellular)
   Genes: FNFX1_0049

13. 3-isopropylmalate dehydratase (MNXR6217_i), EC 4.2.1.33
   (2S)-2-isopropylmalate(2-) <=> (2R,3S)-3-isopropylmalate(2-)  (intracellular)
   Genes: FNFX1_0051 or FNFX1_0050

14. BIOMASS_REACTION
   glycine + L-tyrosine zwitterion + L-aspartate(1-) + L-lysinium(1+) + L-threonine zwitterion + L-isoleucine zwitterion + L-leucine zwitterion + L-valine zwitterion + L-argininium(1+) + L-asparagine zwitterion + glutamate(1-) + L-glutamine zwitterion + L-proline + L-histidine zwitterion + L-alanine zwitterion + L-serine + L-cysteine zwitterion + L-methionine zwitterion + L-phenylalanine + L-tryptophan zwitterion + AMP + GMP(3-) + CMP + UMP(2-) + dAMP + dGMP(2-) + dCMP(2-) + dTMP + glycogen + ATP => ADP + phosphate + biomass  (biomass)

Genes: FNFX1_1676, FNFX1_1677, FNFX1_1678, FNFX1_1679, FNFX1_0554, FNFX1_0278, FNFX1_0553, FNFX1_1537, FNFX1_1082, FNFX1_1083, FNFX1_0627, FNFX1_1665, FNFX1_1523, FNFX1_1524, FNFX1_1525, FNFX1_1674, FNFX1_1675, FNFX1_1680, FNFX1_1760, FNFX1_0049, FNFX1_0051, FNFX1_0050